Lagging Strand Synthesis

Organism: Rattus norvegicus
Source: Reactome R-RNO-69186

Inferred computationally, by protein orthology, from the curated human pathway; names of forms and residue numbers follow that pathway's proteins.

References, PMID: 9081985

Part of: DNA strand elongation
Child pathways:
- Polymerase switching (followed by: Processive synthesis on the lagging strand)
- Processive synthesis on the lagging strand

Participating genes (sub-pathways included) (20): Dna2, Fen1, Lig1, Pcna, Pola1, Pola2, Pold1, Pold2, Pold3, Pold4, Prim1, Prim2, Rfc1, Rfc2, Rfc3, Rfc4, Rfc5, Rpa1, Rpa2, Rpa3